Pathway: Novobiocin biosynthesis - Sulfurospirillum multivorans
KEGG pathway smul00401
Organism: Sulfurospirillum multivorans (Prokaryotes > Bacteria > Campylobacterota > Sulfurospirillum)
The steps and any description are KEGG's general ones. This genome's genes are matched to them by orthology.
Class: Metabolism > Biosynthesis of other secondary metabolites

## Reactions
* L-Tyrosine <=> 3-(4-Hydroxyphenyl)pyruvate. L-Tyrosine + 2-Oxoglutarate <=> 3-(4-Hydroxyphenyl)pyruvate + L-Glutamate (R00734, EC 2.6.1.1, 2.6.1.9). Catalysed by aspartate aminotransferase: aspC (SMUL_1648); histidinol-phosphate aminotransferase: hisC (SMUL_0295).
* Prephenate => 3-(4-Hydroxyphenyl)pyruvate. Prephenate + NAD+ <=> 3-(4-Hydroxyphenyl)pyruvate + CO2 + NADH + H+ (R01728, EC 1.3.1.12). Catalysed by prephenate dehydrogenase: SMUL_0309.
